Isopentenyl diphosphate biosynthesis via DXP pathway in Tepidibacillus decaturensis

Class: Isoprenoid biosynthesis. Proteins placed by automatic annotation (unreviewed entries).

Sub-pathway: isopentenyl diphosphate from 1-deoxy-D-xylulose 5-phosphate
Step 1 of 6: 1-deoxy-D-xylulose-5-phosphate reductoisomerase (EC 1.1.1.267). Genes: dxr (U473_04870, A0A135L3H2)
  2-C-methyl-D-erythritol 4-phosphate + NADP(+) = 1-deoxy-D-xylulose 5-phosphate + NADPH + H(+) [RHEA:13717]
Step 2 of 6: 2-C-methyl-D-erythritol 4-phosphate cytidylyltransferase (EC 2.7.7.60). Genes: ispD (U473_13275, A0A135L7B0)
  2-C-methyl-D-erythritol 4-phosphate + CTP + H(+) = 4-CDP-2-C-methyl-D-erythritol + diphosphate [RHEA:13429]
Step 3 of 6: 4-(cytidine 5'-diphospho)-2-C-methyl-D-erythritol kinase (EC 2.7.1.148). Genes: ipk (U473_13005, A0A135L7N4)
  4-CDP-2-C-methyl-D-erythritol + ATP = 4-CDP-2-C-methyl-D-erythritol 2-phosphate + ADP + H(+) [RHEA:18437]
Step 4 of 6: 2-C-methyl-D-erythritol 2,4-cyclodiphosphate synthase (EC 4.6.1.12). Genes: ispF (U473_13280, A0A135L7E1)
  4-CDP-2-C-methyl-D-erythritol 2-phosphate = 2-C-methyl-D-erythritol 2,4-cyclic diphosphate + CMP [RHEA:23864]
Step 5 of 6: (E)-4-hydroxy-3-methylbut-2-enyl-diphosphate synthase (flavodoxin) (EC 1.17.7.3). Genes: ispG (U473_04880, A0A135L391)
  (2E)-4-hydroxy-3-methylbut-2-enyl diphosphate + oxidized [flavodoxin] + H2O + 2 H(+) = 2-C-methyl-D-erythritol 2,4-cyclic diphosphate + reduced [flavodoxin] [RHEA:43604]
